UMP biosynthesis II in Pylaiella littoralis
Subsystem of 16bestgem Pylaiella littoralis, a genome-scale metabolic model of Pylaiella littoralis. It holds 5 reactions and 10 genes.

- 2 ATP + L-glutamine + hydrogencarbonate + H2O => L-glutamate + carbamoyl phosphate + 2 ADP + phosphate + 2 H+ in the cytosol. Carbon-dioxide:L-glutamine amido-ligase (ADP-forming,, encoded by (P_littoralis_Contig274_45_30 and P_littoralis_Contig25_20_1 and P_littoralis_Contig1086_5_1) or (P_littoralis_Contig53_81_6) or (P_littoralis_Contig19_180_4) or (P_littoralis_Contig65_56_76) or (P_littoralis_Contig305_57_1) or (P_littoralis_Contig47_71_2).
- L-aspartate + carbamoyl phosphate <=> H+ + N-carbamoyl-L-aspartate + phosphate in the cytosol. Carbamoyl-phosphate:L-aspartate carbamoyltransferase, encoded by (P_littoralis_Contig65_56_76) or (P_littoralis_Contig19_180_4) or (P_littoralis_Contig47_71_2).
- (S)-dihydroorotate + H2O <=> H+ + N-carbamoyl-L-aspartate in the cytosol. (S)-Dihydroorotate amidohydrolase, encoded by (P_littoralis_Contig19_180_4) or (P_littoralis_Contig47_71_2) or (P_littoralis_Contig74_97_2) or (P_littoralis_Contig65_56_76).
- orotidine 5'-phosphate + diphosphate <=> 5-phospho-α-D-ribose 1-diphosphate + orotate in the cytosol. Orotidine-5'-phosphate:pyrophosphate phosphoribosyltransferase, encoded by P_littoralis_Contig112_43_1.
- H+ + orotidine 5'-phosphate => CO2 + UMP in the cytosol. Orotidine-5'-phosphate carboxy-lyase, encoded by P_littoralis_Contig112_43_1.

Genes: P_littoralis_Contig65_56_76, P_littoralis_Contig19_180_4, P_littoralis_Contig47_71_2, P_littoralis_Contig274_45_30, P_littoralis_Contig25_20_1, P_littoralis_Contig1086_5_1, P_littoralis_Contig53_81_6, P_littoralis_Contig305_57_1, P_littoralis_Contig74_97_2, P_littoralis_Contig112_43_1